One subsystem of Path2Models BMID000000141242, a genome-scale metabolic model of Helicobacter acinonychis (strain Sheeba): 1 reaction and 1 gene.
The model assigns no subsystems; reactions are grouped by the KEGG pathway of their KEGG reaction, so a group may be only a fragment of its pathway. Arrows are two-way because the pipeline did not curate directions.

1. R09157, EC 3.8.1.-
   2 H2O + trichloroacetate <-> 4 H(+) + oxalate(2-) + 3 Cl(-)  (intracellular)
   Genes: mqnF

Subsystem: Chloroalkane and chloroalkene degradation